Organism: Corynebacterium aquilae DSM 44791. Proteins placed by automatic annotation (unreviewed entries).

Member: glucosamine-1-phosphate N-acetyltransferase (EC 2.3.1.157); UDP-N-acetylglucosamine diphosphorylase (EC 2.7.7.23). Genes: glmU (CAQU_04280, A0A1L7CF05)
  alpha-D-glucosamine 1-phosphate + acetyl-CoA = N-acetyl-alpha-D-glucosamine 1-phosphate + CoA + H(+) [RHEA:13725]
  N-acetyl-alpha-D-glucosamine 1-phosphate + UTP + H(+) = UDP-N-acetyl-alpha-D-glucosamine + diphosphate [RHEA:13509]

Pathway: LPS lipid A biosynthesis (bacterial outer membrane biogenesis) in Corynebacterium aquilae DSM 44791.
